Pathway: Sulfur metabolism - Cylindrospermopsis curvispora
KEGG pathway ccur00920
Organism: Cylindrospermopsis curvispora (Prokaryotes > Bacteria > Cyanobacteriota > Raphidiopsis)
Projected from a reference pathway through KEGG orthologs, so not all of it need apply to this organism.
Class: Metabolism > Energy metabolism

Sulfur is an essential element for life and the metabolism of organic sulfur compounds plays an important role in the global sulfur cycle. Sulfur occurs in various oxidation states ranging from +6 in sulfate to -2 in sulfide (H2S). Sulfate reduction can occur in both an energy consuming assimilatory pathway and an energy producing dissimilatory pathway. The assimilatory pathway, which is found in a wide range of organisms, produces reduced sulfur compounds for the biosynthesis of S-containing amino acids and does not lead to direct excretion of sulfide. In the dissimilatory pathway, which is restricted to obligatory anaerobic bacterial and archaeal lineages, sulfate (or sulfur) is the terminal electron acceptor of the respiratory chain producing large quantities of inorganic sulfide. Both pathways start from the activation of sulfate by reaction with ATP to form adenylyl sulfate (APS). In the assimilatory pathway APS is converted to 3'-phosphoadenylyl sulfate (PAPS) and then reduced to sulfite, and sulfite is further reduced to sulfide by the assimilatory sulfite reductase. In the dissimilatory pathway APS is directly reduced to sulfite, and sulfite is further reduced to sulfide by the dissimilatory sulfite reductase. The capacity for oxidation of sulfur is quite widespread among bacteria and archaea, comprising phototrophs and chemolithoautotrophs. The SOX (sulfur-oxidation) system is a well-known sulfur oxidation pathway and is found in both photosynthetic and non-photosynthetic sulfur-oxidizing bacteria. Green sulfur bacteria and purple sulfur bacteria carry out anoxygenic photosynthesis with reduced sulfur compounds such as sulfide and elemental sulfur, as well as thiosulfate (in some species with the SOX system), as the electron donor for photoautotrophic growth. In some chemolithoautotrophic sulfur oxidizers (such as Thiobacillus denitrificans), it has been suggested that dissimilatory sulfur reduction enzymes operate in the reverse direction, forming a sulfur oxidation pathway from sulfite to APS and then to sulfate.

[Assimilatory sulfate reduction, sulfate => H2S (module M00176, complete in this genome)]
1) Sulfate <=> Adenylyl sulfate. ATP + Sulfate <=> Diphosphate + Adenylyl sulfate (R00529, EC 2.7.7.4). Catalysed by sulfate adenylyltransferase: sat (IAR63_00420).
2) Adenylyl sulfate => 3'-Phosphoadenylyl sulfate. ATP + Adenylyl sulfate <=> ADP + 3'-Phosphoadenylyl sulfate (R00509, EC 2.7.1.25). Catalysed by adenylylsulfate kinase: IAR63_03475.
3) 3'-Phosphoadenylyl sulfate => Sulfite. Thioredoxin + 3'-Phosphoadenylyl sulfate <=> Thioredoxin disulfide + Sulfite + Adenosine 3',5'-bisphosphate (R02021, EC 1.8.4.8). Catalysed by phosphoadenosine phosphosulfate reductase: cysH (IAR63_08250).
4) Sulfite <=> Hydrogen sulfide. Hydrogen sulfide + 6 Oxidized ferredoxin + 3 H2O <=> Sulfite + 6 Reduced ferredoxin + 6 H+ (R00859, EC 1.8.7.1). Catalysed by sulfite reductase (ferredoxin): sir (IAR63_01290).

[Cysteine biosynthesis, serine => cysteine (module M00021, complete in this genome)]
1) L-Serine => O-Acetyl-L-serine. L-Serine + Acetyl-CoA <=> O-Acetyl-L-serine + CoA (R00586, EC 2.3.1.30). Catalysed by serine O-acetyltransferase: cysE (IAR63_04495).
2) O-Acetyl-L-serine + Hydrogen sulfide => L-Cysteine. O-Acetyl-L-serine + Hydrogen sulfide <=> L-Cysteine + Acetate (R00897, EC 2.5.1.47). Catalysed by cysteine synthase: cysK (IAR63_10680), IAR63_12590.

[Further reactions]
- Sulfate <=> Adenylyl sulfate. ADP + Sulfate <=> Orthophosphate + Adenylyl sulfate (R00530, EC 2.7.7.5). Catalysed by sulfate adenylyltransferase (ADP) / ATP adenylyltransferase: IAR63_00030.
- 3'-Phosphoadenylyl sulfate => Adenylyl sulfate. 3'-Phosphoadenylyl sulfate + H2O <=> Adenylyl sulfate + Orthophosphate (R00508, EC 3.1.3.7). Catalysed by 3'(2'), 5'-bisphosphate nucleotidase: IAR63_12925.
- Thiosulfate => Sulfite. Thiosulfate + Cyanide ion <=> Sulfite + Thiocyanate (R01931, EC 2.8.1.1). Catalysed by thiosulfate/3-mercaptopyruvate sulfurtransferase: IAR63_10545.
- L-Homoserine => O-Succinyl-L-homoserine. Succinyl-CoA + L-Homoserine <=> CoA + O-Succinyl-L-homoserine (R01777, EC 2.3.1.46). Catalysed by homoserine O-acetyltransferase/O-succinyltransferase: metX (IAR63_10565).
- Alkanesulfonate => Sulfite. Alkanesulfonate + Reduced FMN + Oxygen <=> Aldehyde + FMN + Sulfite + H2O (R07210, EC 1.14.14.5). Catalysed by FMN reductase: ssuE (IAR63_10540); alkanesulfonate monooxygenase: ssuD (IAR63_10535).
- Methanesulfonic acid => Sulfite. Methanesulfonic acid + Reduced FMN + Oxygen <=> FMN + Sulfite + H2O + Formaldehyde (R10206, EC 1.14.14.34, 1.14.14.5). Catalysed by FMN reductase: ssuE; alkanesulfonate monooxygenase: ssuD.

[Other genes on the map]
- IAR63_07260: sulfonate transport system substrate-binding protein [K15553]
- IAR63_08035: sulfate/molybdate ABC transporter ATP-binding protein [K02045; EC 7.3.2.3]
- cysW (IAR63_09345): sulfate ABC transporter permease subunit CysW [K02047]
- cysT (IAR63_09350): sulfate ABC transporter permease subunit CysT [K02046]
- IAR63_09355: sulfate/thiosulfate transport system substrate-binding protein [K23163]
- IAR63_09360: sulfate/thiosulfate transport system substrate-binding protein [K23163]
- IAR63_10405: sulfonate transport system substrate-binding protein [K15553]
- IAR63_10425: sulfonate transport system substrate-binding protein [K15553]
- IAR63_10430: ABC transporter ATP-binding protein [K15555; EC 7.6.2.14]
- IAR63_10435: sulfonate transport system permease protein [K15554]
- IAR63_10515: ATP-binding cassette domain-containing protein [K15555; EC 7.6.2.14]
- IAR63_10520: sulfonate transport system substrate-binding protein [K15553]
- IAR63_10525: sulfonate transport system substrate-binding protein [K15553]
- ssuC (IAR63_10530): aliphatic sulfonate ABC transporter permease SsuC [K15554]

[Compounds on the reference map, across all species]
Acetate; Succinate; 3'-Phosphoadenylyl sulfate; Adenosine 3',5'-bisphosphate; Sulfate; L-Serine; L-Methionine; Acetaldehyde; Sulfur; Sulfite; L-Cysteine; L-Homocysteine; Adenylyl sulfate; Taurine; L-Homoserine; Hydrogen sulfide; Thiosulfate; Methanethiol; Acrylic acid; Dimethyl sulfide; Propenoyl-CoA; O-Acetyl-L-serine; 3-Hydroxypropanoate; O-Succinyl-L-homoserine; 4-Methylthio-2-oxobutanoic acid; Trithionate; Tetrathionate; S-Methyl-L-methionine; 2-(Methylthio)ethanesulfonate; S,S-Dimethyl-beta-propiothetin; 3-(Methylthio)propanoate; Dimethyl sulfone; Dimethyl sulfoxide; Methanesulfonic acid; Alkanesulfonate; S-Sulfanylglutathione; Polysulfide; 3-(Methylthio)propanoyl-CoA; 3-(Methylthio)acryloyl-CoA; (2R)-2-Hydroxy-4-(methylsulfanyl)butanoate; (2R)-4-(Dimethylsulfaniumyl)-2-hydroxybutanoate; Protein-trisulfide; 3-Aminopropyl(dimethyl)sulfanium; 3-Dimethylsulfoniopropionaldehyde

[Modules complete in this genome]
- Cysteine biosynthesis, serine => cysteine (M00021)
- Assimilatory sulfate reduction, sulfate => H2S (M00176)

[Related pathways]
- Glycine, serine and threonine metabolism; Cysteine and methionine metabolism; Propanoate metabolism; Methane metabolism; Other carbon fixation pathways
